Organism: Malus domestica
Source: MapMan bin assignment (PLAZA 5.0)

Genes assigned to this bin (2):
- MD04G1177600
- MD12G1192900

MapMan bin: Solute transport > carrier-mediated transport > ZIP family > metal cation transporter (ZIP13)
Identifier: 24.2.11.2
Parent bin: Solute transport > carrier-mediated transport > ZIP family
